Organism: Tibeticola sediminis. Proteins placed by automatic annotation (unreviewed entries).

Sub-pathway: UMP from uracil
Step 1 of 1: uracil phosphoribosyltransferase (EC 2.4.2.9). Genes: upp (EDC62_1169, A0A3N4UJQ1)
  UMP + diphosphate = 5-phospho-alpha-D-ribose 1-diphosphate + uracil [RHEA:13017]

Pathway: UMP biosynthesis via salvage pathway (pyrimidine metabolism) in Tibeticola sediminis.
